Lipopolysaccharide biosynthesis in unclassified Veillonellaceae (metagenomic species pangenome msp_1065)
Subsystem of Gut microbiome atlas model msp_1065, a genome-scale metabolic model of unclassified Veillonellaceae (metagenomic species pangenome msp_1065). It holds 14 reactions.
The model file names no subsystems; reactions are grouped by the subsystem or pathway that their identifiers have in BiGG, VMH, KEGG or MetaCyc, so a group may be only a fragment of its pathway.

1. 2-Dehydro-3-deoxy-D-octonate-8-phosphate (rxn02331), EC 2.5.1.55, 4.1.2.16
   H2O + Phosphoenolpyruvate + D-Arabinose5-phosphate → Phosphate + H+ + 3-Deoxy-D-manno-octulosonate8-phosphate  (cytosol)

2. 3-Deoxy-D-manno-octulosonate-8-phosphate 8-phosphohydrolase (rxn02404), EC 3.1.3.45
   H2O + 3-Deoxy-D-manno-octulosonate8-phosphate → Phosphate + H+ + KDO  (cytosol)

3. CTP:3-deoxy-D-manno-octulosonate cytidylyltransferase (rxn02405), EC 2.7.7.38
   CTP + KDO → PPi + CMP-KDO  (cytosol)

4. 3-deoxy-D-manno-octulosonic acid transferase (rxn03182), EC 2.-.-.-
   CMP-KDO + Lipid IV(A) ⇌ CMP + KDO-lipid IV(A)  (cytosol)

5. 3-deoxy-D-manno-octulosonic acid transferase (rxn03439), EC 2.-.-.-
   CMP-KDO + KDO-lipid IV(A) ⇌ CMP + kdo2-lipid iva  (cytosol)

6. Endotoxin Synthesis (lauroyl transferase) (rxn06865), EC 2.3.1.-
   kdo2-lipid iva + Dodecanoyl-ACP → Lauroyl-KDO2-lipid IV(A) + ACP  (cytosol)

7. sedoheptulose 7-phosphate isomerase (rxn03917), EC 5.-.-.-
   Sedoheptulose7-phosphate ⇌ D-Glycero-D-manno-heptose7-phosphate  (cytosol)

8. D-glycero-D-manno-heptose 7-phosphate kinase (rxn03918), EC 2.7.-.-, 2.7.1.-
   ATP + D-Glycero-D-manno-heptose7-phosphate → ADP + D-Glycero-D-manno-heptose1-7-bisphosphate  (cytosol)

9. D-glycero-D-manno-heptose 1,7-bisphosphate phosphatase (rxn03919), EC 3.1.-.-
   H2O + D-Glycero-D-manno-heptose1-7-bisphosphate → Phosphate + H+ + D-Glycero-D-manno-heptose1-phosphate  (cytosol)

10. D-glycero-D-manno-hepose 1-phosphate adenyltransferase (rxn03916), EC 2.7.-.-, 2.7.7.-
   ATP + D-Glycero-D-manno-heptose1-phosphate ⇌ PPi + ADP-D-glycero-D-manno-heptose  (cytosol)

11. (R)-3-Hydroxytetradecanoly-[acyl-carrier-protein]:UDP-N-acetyl- (rxn06729), EC 2.3.1.129
   UDP-N-acetylglucosamine + HMA → UDP-3-O-(beta-hydroxymyristoyl)-N-acetylglucosamine + ACP  (cytosol)

12. UDP-3-O-acetylglucosamine deacetylase (rxn03146), EC 3.5.1.-
   H2O + UDP-3-O-(beta-hydroxymyristoyl)-N-acetylglucosamine → Acetate + UDP-3-O-(beta-hydroxymyristoyl)-D-glucosamine  (cytosol)

13. UDP-3-O-(3-hydroxymyristoyl)glucosamine acyltransferase (rxn06723), EC 2.3.1.-
   UDP-3-O-(beta-hydroxymyristoyl)-D-glucosamine + HMA → H+ + UDP-2,3-bis(3-hydroxytetradecanoyl)glucosamine + ACP  (cytosol)

14. UDP-2,3-bis(3-hydroxytetradecanoyl)-beta-D-glucosamine:2,3-bis-(3- (rxn03159), EC 2.4.1.182
   UDP-2,3-bis(3-hydroxytetradecanoyl)glucosamine + Lipid X ⇌ UDP + Lipid A disaccharide  (cytosol)